Organism: Arachis duranensis
Source: PlantRegMap
Method: promoter scan with the factor's binding motif, no further support

Genes with the motif in their promoter (678):
Aradu.JV73Y Aradu.K9UV7 Aradu.YTV6B Aradu.A8KIV Aradu.QMJ1T Aradu.ABF0E Aradu.SXC9W Aradu.8922Y Aradu.HVG4L Aradu.D4TC3 Aradu.M4LL6 Aradu.FW8RU Aradu.4B6K6 Aradu.196BE Aradu.X65QF Aradu.VXN08 Aradu.QA3MD Aradu.21F3C Aradu.KD75T Aradu.C3FIF Aradu.SC3I7 Aradu.HIK92 Aradu.T3Z68 Aradu.BES66 Aradu.GM66A
Aradu.2V0TP Aradu.ZM6PA Aradu.SW1CB Aradu.EDR1Z Aradu.R8Z9M Aradu.17JBY Aradu.SGU0V Aradu.FK8HN Aradu.G8T76 Aradu.ER2FJ Aradu.TG6JS Aradu.Q8UNU Aradu.K5CZR Aradu.QV44Z Aradu.X8RD5 Aradu.EC244 Aradu.N0IRN Aradu.B039Q Aradu.H81SM Aradu.8LV0D Aradu.F0X60 Aradu.V0X96 Aradu.67H00 Aradu.05LIY Aradu.L8CA4
Aradu.L1FL0 Aradu.WDP9S Aradu.C4UQ4 Aradu.37SK5 Aradu.4M7RM Aradu.DY5S9 Aradu.KQC8C Aradu.13C05 Aradu.3V9TC Aradu.DB2L3 Aradu.LDI07 Aradu.A6Z9S Aradu.E33FJ Aradu.VS3UG Aradu.1Y3FC Aradu.AZ96U Aradu.780AB Aradu.MA8JD Aradu.M4JP1 Aradu.4A3GU Aradu.60XH7 Aradu.RE7RU Aradu.KDR78 Aradu.L9R8I Aradu.7V00N
Aradu.I5R4Z Aradu.UWD0E Aradu.59JHX Aradu.TF4C3 Aradu.E6XL1 Aradu.02NZN Aradu.916CV Aradu.T9UN0 Aradu.G8ABI Aradu.J1P2T Aradu.FZ3I8 Aradu.LAC79 Aradu.NMZ3U Aradu.WM524 Aradu.A5KPD Aradu.A3F42 Aradu.94A7W Aradu.JQG3M Aradu.UP0S8 Aradu.3DJ3B Aradu.NSW78 Aradu.5T28Z Aradu.QMK48 Aradu.J86YI Aradu.KHH68
Aradu.1S9TS Aradu.XI9S9 Aradu.H2RVW Aradu.M6A6Z Aradu.FRW8A Aradu.VGU9S Aradu.VZ7S5 Aradu.V78GZ Aradu.DH7CT Aradu.Y8SPF Aradu.MVT4J Aradu.RI7MX Aradu.HMU6L Aradu.V1MNC Aradu.ZR1T8 Aradu.ZLQ90 Aradu.KJ7MW Aradu.5MS58 Aradu.83WZN Aradu.E5B2R Aradu.DW1LC Aradu.R1YCF Aradu.1ED5Z Aradu.B27XH Aradu.U1XFT
Aradu.E6YUV Aradu.VKF10 Aradu.134RU Aradu.QFD13 Aradu.6M72T Aradu.JTA11 Aradu.Q9HBF Aradu.1R3I6 Aradu.IE9HM Aradu.R403Z Aradu.S3212 Aradu.B4EL8 Aradu.104Z2 Aradu.EA94B Aradu.M1GLN Aradu.ZX8WQ Aradu.SUS70 Aradu.F9SP6 Aradu.I4451 Aradu.J6ZTL Aradu.5849B Aradu.0S0RH Aradu.MTE62 Aradu.SEG30 Aradu.XW8AZ
Aradu.UGD4H Aradu.ZUK60 Aradu.70U4X Aradu.0L0FQ Aradu.X62Q9 Aradu.87GA3 Aradu.RN59F Aradu.0V53F Aradu.S68YF Aradu.R72MD Aradu.Z41UQ Aradu.5S7A7 Aradu.E3BM6 Aradu.CM6S6 Aradu.31PM4 Aradu.I1SW1 Aradu.039A1 Aradu.W6AG6 Aradu.X1IG8 Aradu.71U9H Aradu.S3YJN Aradu.Z5J27 Aradu.7I46P Aradu.CM8HC Aradu.ST036
Aradu.53LCI Aradu.AF9K6 Aradu.LH7N1 Aradu.NW76R Aradu.I2MSY Aradu.KUB07 Aradu.E7WPS Aradu.N8RFP Aradu.40VD3 Aradu.J5980 Aradu.AH9TD Aradu.L0GI8 Aradu.L839P Aradu.D8CWI Aradu.KL6Y0 Aradu.UXN6T Aradu.U53UJ Aradu.6T93Q Aradu.K4NTV Aradu.Y64WA Aradu.PK4JR Aradu.GA95S Aradu.H9ZJS Aradu.NP2GT Aradu.T8LKA
Aradu.L5GD0 Aradu.W72XI Aradu.404XL Aradu.4S0EW Aradu.0GA7N Aradu.KM6IR Aradu.XN3IU Aradu.D2EQL Aradu.T1B7N Aradu.ILV6M Aradu.1L75J Aradu.SCT5J Aradu.AI891 Aradu.5FP7Y Aradu.033W0 Aradu.G40TW Aradu.8Y3LK Aradu.T1NFP Aradu.54FFT Aradu.BFS6F Aradu.CI8GN Aradu.VB6WV Aradu.2B3TA Aradu.D9BGT Aradu.Y2E5P
Aradu.L5P09 Aradu.25YD7 Aradu.G54CE Aradu.CA14N Aradu.AT4F1 Aradu.25KN6 Aradu.M1GZN Aradu.95TRS Aradu.54930 Aradu.9KW9X Aradu.72XAG Aradu.A16BS Aradu.Q3CVS Aradu.82Y0S Aradu.KYD7Z Aradu.1RW4Q Aradu.8U6X4 Aradu.FMR9S Aradu.L5RD0 Aradu.QC4B0 Aradu.DZ6AB Aradu.3H35T Aradu.VF73R Aradu.07384 Aradu.ZQ8HD
Aradu.9RK40 Aradu.TYV8K Aradu.08UAJ Aradu.98QDW Aradu.5K9IP Aradu.9M8EF Aradu.X4M49 Aradu.TE1FA Aradu.Y6LUX Aradu.FSI5B Aradu.U012P Aradu.P1A1F Aradu.99LXR Aradu.D2VEF Aradu.K5DCT Aradu.Q14EI Aradu.ML5CY Aradu.14DW0 Aradu.YWC0U Aradu.FRS4Q Aradu.M9HPM Aradu.QUR5S Aradu.50RNX Aradu.097K8 Aradu.AG70H
Aradu.R4XLV Aradu.D9ISK Aradu.KW0UC Aradu.L6Y86 Aradu.I6K6Y Aradu.7H4PH Aradu.UX1RD Aradu.KM2RW Aradu.2BK8J Aradu.PQ485 Aradu.GDA41 Aradu.IZ0CE Aradu.T59KJ Aradu.SYE4G Aradu.R5W1T Aradu.1L4C6 Aradu.VXU17 Aradu.JRH9X Aradu.RZM1H Aradu.A92BZ Aradu.EAI63 Aradu.A28JW Aradu.TB877 Aradu.L8SVN Aradu.J1G4Q
Aradu.M8Q81 Aradu.UGR4L Aradu.PYL30 Aradu.F9GKE Aradu.VA5QQ Aradu.BL1S9 Aradu.5E9C0 Aradu.132XZ Aradu.311TY Aradu.DU72E Aradu.3V6M3 Aradu.NCJ3G Aradu.C6D4N Aradu.GQD5X Aradu.DZR3W Aradu.D6ANH Aradu.HVW3A Aradu.I6169 Aradu.BZ27F Aradu.C3N87 Aradu.E3A56 Aradu.UKK4J Aradu.WYK0Z Aradu.11GC7 Aradu.Q2WGT
Aradu.YAN6P Aradu.Y1F6Q Aradu.347A2 Aradu.254QE Aradu.B2ECK Aradu.MYV5A Aradu.Z7K8X Aradu.QX6MG Aradu.Q50YX Aradu.M415T Aradu.AB96U Aradu.HX0KC Aradu.BZ05E Aradu.AD0UP Aradu.MGI6J Aradu.E1SCH Aradu.R9HS1 Aradu.5M40A Aradu.M5WCG Aradu.ZH6RA Aradu.ED1XY Aradu.B1KKT Aradu.LCC7T Aradu.10JS7 Aradu.17W6W
Aradu.52ZWJ Aradu.YU74D Aradu.SX0Q7 Aradu.IT29W Aradu.F1B2T Aradu.V3BPK Aradu.0U7B0 Aradu.0GB26 Aradu.LP9E6 Aradu.C70ST Aradu.2B55X Aradu.63RP0 Aradu.IBY74 Aradu.A2F1I Aradu.C07XB Aradu.30JS6 Aradu.KJ4N7 Aradu.8U7GX Aradu.DK67P Aradu.0G9H8 Aradu.BW6GQ Aradu.6R4YC Aradu.7KG7Z Aradu.75PUH Aradu.RA7PE
Aradu.61Y68 Aradu.9F1L9 Aradu.XW267 Aradu.HGM1X Aradu.ERJ1J Aradu.16YW2 Aradu.0W3IT Aradu.1J279 Aradu.614QT Aradu.G1M8H Aradu.ZX248 Aradu.ZAK9S Aradu.NZ33U Aradu.C9H0X Aradu.M1252 Aradu.JU0M9 Aradu.QA0D1 Aradu.TU38H Aradu.MMU59 Aradu.2X4SQ Aradu.99AQ5 Aradu.9H7UC Aradu.I9K2A Aradu.60DJV Aradu.76Z6I
Aradu.I3NDS Aradu.NA077 Aradu.50UH7 Aradu.BV7FJ Aradu.3856H Aradu.6L2YS Aradu.B37KY Aradu.PY062 Aradu.M1U5G Aradu.7JR4N Aradu.A4RJF Aradu.DZ2GN Aradu.P7NWD Aradu.YAN97 Aradu.39J25 Aradu.2J2B2 Aradu.YY1SC Aradu.T04DC Aradu.D5AUT Aradu.DCD0V Aradu.C4IJ9 Aradu.4W8L7 Aradu.T3H89 Aradu.G5UQY Aradu.S7E4Y
Aradu.MK13L Aradu.A1H7V Aradu.31UBA Aradu.8FB72 Aradu.U3IZ9 Aradu.DUR94 Aradu.9A2T0 Aradu.IIB0P Aradu.J3TE5 Aradu.UXT01 Aradu.MK81W Aradu.G713T Aradu.4S1TT Aradu.X96SI Aradu.VB4H3 Aradu.KNX76 Aradu.VE12K Aradu.HQX9E Aradu.3H35A Aradu.UZ2DQ Aradu.S1SG6 Aradu.NT5AR Aradu.I4VPY Aradu.AMI7N Aradu.EYP74
Aradu.B80WC Aradu.E9XPD Aradu.3M2V6 Aradu.NXB8U Aradu.UL4GI Aradu.LX7AK Aradu.1C345 Aradu.F2ZMT Aradu.AAN3U Aradu.V6U4I Aradu.33Q41 Aradu.YA7RF Aradu.Y3I8Z Aradu.Q4C71 Aradu.I8R5I Aradu.QXN9V Aradu.IME0P Aradu.4SC3E Aradu.W4P5R Aradu.R1S51 Aradu.UM9AF Aradu.E2CMU Aradu.T09Z3 Aradu.M40UP Aradu.B6W9G
Aradu.L0ZIY Aradu.86EG6 Aradu.24A4H Aradu.DLN3B Aradu.S4V52 Aradu.P8SU9 Aradu.GK38A Aradu.HF9XD Aradu.FQP0C Aradu.LBU25 Aradu.9JQ04 Aradu.HJI9Q Aradu.WCG6B Aradu.V1YHS Aradu.75IX3 Aradu.XRA1G Aradu.2YI9N Aradu.L8GQF Aradu.46LB0 Aradu.6XN0Z Aradu.IRD09 Aradu.H1RA6 Aradu.0S6LE Aradu.PWV09 Aradu.QKP46
Aradu.QXB0J Aradu.3C61H Aradu.SE4HS Aradu.ZY91A Aradu.P4VGW Aradu.220N3 Aradu.58DAR Aradu.LT3E8 Aradu.RF92Q Aradu.V5SB4 Aradu.ARY9F Aradu.94T7Q Aradu.S4UH1 Aradu.X7LCD Aradu.P47M2 Aradu.2NW4N Aradu.TM0DS Aradu.W67TR Aradu.D04NJ Aradu.52SQW Aradu.8A11A Aradu.B1RW3 Aradu.R2KYB Aradu.YLV00 Aradu.D8WXX
Aradu.LKT5N Aradu.TGL7C Aradu.XIY30 Aradu.AP3A5 Aradu.SVI3N Aradu.BUY04 Aradu.1YP1S Aradu.XD1IH Aradu.6C6CA Aradu.L9VT7 Aradu.Z8XIW Aradu.NBT3I Aradu.XFR5L Aradu.U3B0I Aradu.17ZWJ Aradu.HTL4X Aradu.83NVD Aradu.II5I9 Aradu.VU660 Aradu.SF4JX Aradu.02CFW Aradu.QVJ1Y Aradu.1L1P8 Aradu.I60KT Aradu.8M02Z
Aradu.YN1Y7 Aradu.J8XFK Aradu.S0RR4 Aradu.Z4TL3 Aradu.K17EL Aradu.79P98 Aradu.B9ITB Aradu.9Z0RX Aradu.HJ6LT Aradu.62ILE Aradu.ATW77 Aradu.0RF5Z Aradu.MH9NW Aradu.IM5C6 Aradu.KT0CJ Aradu.T7NUG Aradu.7H3TJ Aradu.X5CSZ Aradu.4LY04 Aradu.5Q23Z Aradu.Y0AR8 Aradu.6X6HU Aradu.3ZJ68 Aradu.TS1MI Aradu.J4K92
Aradu.U1TS2 Aradu.15BWA Aradu.A3BC8 Aradu.9A7L4 Aradu.ZD9KZ Aradu.ZB9LK Aradu.M8S2L Aradu.81T9C Aradu.J2BV7 Aradu.U3N78 Aradu.55LZT Aradu.DS8WF Aradu.7I15A Aradu.1G0GY Aradu.1X84T Aradu.D0NAW Aradu.FI298 Aradu.7433T Aradu.596XX Aradu.BK8YY Aradu.75XZR Aradu.ZI52D Aradu.87ANX Aradu.KZ4HC Aradu.DMI6F
Aradu.F5TUU Aradu.4D16J Aradu.T3D4F Aradu.S2I71 Aradu.Q5BFV Aradu.5NM63 Aradu.8V13E Aradu.WD7IH Aradu.5ZJ8T Aradu.90S6X Aradu.EKZ3T Aradu.J7QMY Aradu.UR751 Aradu.3YY98 Aradu.V8Y8F Aradu.90NM3 Aradu.AIW9R Aradu.Z5ZY7 Aradu.I722Z Aradu.Q8TYH Aradu.C9WV0 Aradu.23179 Aradu.2Z3D9 Aradu.UJT0Q Aradu.21Y0T
Aradu.E1M5Z Aradu.HW3QJ Aradu.3Y7V6 Aradu.639LQ Aradu.Y3SXZ Aradu.Q330Y Aradu.0LB5P Aradu.3A52X Aradu.ZC7YH Aradu.8Z0DT Aradu.HH067 Aradu.PQ5FN Aradu.PLR7V Aradu.J36YA Aradu.RY73H Aradu.PRM39 Aradu.BN4MX Aradu.FRK6S Aradu.4ET7S Aradu.HWT05 Aradu.7H1SC Aradu.8N47M Aradu.J08SD Aradu.QT6LK Aradu.66038
Aradu.VW5I8 Aradu.L3ISZ Aradu.3ZB6Y Aradu.WX0BU Aradu.K2Q8R Aradu.3NA2L Aradu.3KF1I Aradu.52X7T Aradu.S118M Aradu.1UK1U Aradu.4TR4G Aradu.6WC85 Aradu.QMM7L Aradu.GJ76L Aradu.IMH3N Aradu.TS5IT Aradu.A2GGT Aradu.N7UWQ Aradu.BP7VP Aradu.ETS05 Aradu.T9YFU Aradu.Q86QI Aradu.21HVR Aradu.1IB0M Aradu.FVA73
Aradu.LSE2Y Aradu.H3LPD Aradu.3NM3A

Regulon: Aradu.QV5DJ targets
